Unassigned in Bacillus licheniformis ERR2230161
Subsystem of AGORA2 Bacillus licheniformis ERR2230161, a genome-scale metabolic model of Bacillus licheniformis ERR2230161, version 2.01. It holds 6 reactions and 4 genes.

1. Oxaloacetate Decarboxylase (OAADC), EC 1.1.1.38, 1.1.1.40, 4.1.1.-, 4.1.1.3
   H+ + Oxaloacetate => CO2 + Pyruvate  (cytosol)
   Genes: ERR2230161.contigs.RAST.CDS.4654
   KEGG R00219; MetaNetX MNXR102097

2. Propanoate:CoA ligase (AMP-forming) irreversible (r0318i)
   ATP + H+ + Propionate => Propinol adenylate + Diphosphate  (cytosol)
   Genes: ERR2230161.contigs.RAST.CDS.2491

3. Propinol Adenylate:Coa Ligase (AMP-Forming) Ec:6.2.1.17 Ec:6.2.1.1 (r0220)
   Propinol adenylate + CoA <=> AMP + H+ + Propanoyl-CoA  (cytosol)
   Genes: ERR2230161.contigs.RAST.CDS.2491
   MetaNetX MNXR5630

4. ATP:(R)-Glycerate 3-Phosphotransferase Ec:2.7.1.31 (r0339)
   ATP + D-glycerate => 3-Phospho-D-glycerate + ADP + H+  (cytosol)
   Genes: ERR2230161.contigs.RAST.CDS.33
   MetaNetX MNXR2756

5. Isocitrate:NADP+ Oxidoreductase (Decarboxylating) Ec:1.1.1.42 (r0422)
   Isocitrate + NADP+ <=> oxalatosuccinate(3-) + H+ + NADPH  (cytosol)
   Genes: ERR2230161.contigs.RAST.CDS.2433
   KEGG R01899; MetaNetX MNXR105340

6. Oxalosuccinate:NADP+ Oxidoreductase (Decarboxylating) Ec:1.1.1.42 (r0082)
   oxalatosuccinate(3-) + H+ => 2-Oxoglutarate + CO2  (cytosol)
   Genes: ERR2230161.contigs.RAST.CDS.2433
   KEGG R00268; MetaNetX MNXR105305